Pathway: RNA degradation - Carya illinoinensis (pecan)
KEGG pathway cill03018
Organism: Carya illinoinensis (pecan) (Eukaryotes > Plants > Eudicots > Walnut family)
Derived from the reference map by orthology, which does not show that the pathway is active here.
Class: Genetic Information Processing > Folding, sorting and degradation

Interactions and regulation (reference wiring, genes placed by orthology)
  Key: -> activation, -| inhibition, => induced expression, =| repressed expression, --- binding, -+- dissociation, ..> indirect effect, -/- lost interaction, ... state change.
  122296036 [PABPC] group (122296036 [PABPC], 122311070 [PABPC], 122297290 [PABPC], 122299057 [PABPC], 122299237 [PABPC], 122301591 [PABPC], 122275369 [PABPC]) -> 122294722 [CNOT7_8] group (122294722 [CNOT7_8], 122277168 [CNOT7_8], 122296346 [CNOT7_8], 122301174 [CNOT7_8], 122316889 [CNOT7_8], 122285122 [CNOT7_8], 122319208 [CNOT7_8], 122293023 [CNOT7_8], 122293294 [CNOT7_8])

Genes
  122316717: exosome complex component CSL4 [K07573]
  122318856: exosome complex component RRP4 homolog [K03679]
  122281702: putative exosome complex component rrp40 isoform X1 [K03681]
  122275489: exosome complex component RRP43 [K12586]
  122294462: exosome complex component RRP41-like [K12587]
  122279571: exosome complex component RRP42 isoform X1 [K12589]
  122312419: exosome complex component RRP41 homolog [K11600]
  122308967: exosome complex component RRP41 homolog isoform X1 [K11600]
  122281486: exosome complex exonuclease RRP46 homolog [K12590]
  122295182: exosome complex component RRP45A-like isoform X1 [K03678]
  122317393: exosome complex exonuclease RRP44 homolog [K12585; EC 3.1.13.-]
  122275325: protein RRP6-like 2 isoform X1 [K12591; EC 3.1.13.-]
  122318816: nuclear nucleic acid-binding protein C1D [K12592]
  122295217: uncharacterized protein LOC122295217 [K12593]
  122292360: uncharacterized protein LOC122292360 [K12593]
  122281557: terminal nucleotidyltransferase 4B [K03514; EC 2.7.7.19]
  122297549: DExH-box ATP-dependent RNA helicase DExH10 [K12598; EC 5.6.2.6]
  122311746: DExH-box ATP-dependent RNA helicase DExH9 [K12598; EC 5.6.2.6]
  122291849: DExH-box ATP-dependent RNA helicase DExH11 isoform X1 [K12599; EC 5.6.2.6]
  122318063: tetratricopeptide repeat protein SKI3 [K12600]
  122304318: WD repeat-containing protein VIP3 [K12602]
  122279323: carbon catabolite repressor protein 4 homolog 1-like isoform X1 [K12603; EC 3.1.13.4]
  122281190: carbon catabolite repressor protein 4 homolog 4 isoform X1 [K12603; EC 3.1.13.4]
  122318329: carbon catabolite repressor protein 4 homolog 1-like [K12603; EC 3.1.13.4]
  122275034: carbon catabolite repressor protein 4 homolog 1-like isoform X1 [K12603; EC 3.1.13.4]
  122292098: CCR4-NOT transcription complex subunit 1-like isoform X1 [K12604]
  122293412: CCR4-NOT transcription complex subunit 1-like isoform X1 [K12604]
  122291797: probable NOT transcription complex subunit VIP2 isoform X1 [K12605]
  122294354: probable NOT transcription complex subunit VIP2 isoform X1 [K12605]
  122276424: CCR4-NOT transcription complex subunit 3 isoform X1 [K12580]
  122291893: uncharacterized protein LOC122291893 isoform X1 [K10643; EC 2.3.2.27]
  122291894: uncharacterized protein LOC122291894 isoform X1 [K10643; EC 2.3.2.27]
  122294722: probable CCR4-associated factor 1 homolog 11 [K12581]
  122277168: probable CCR4-associated factor 1 homolog 11 [K12581]
  122296346: probable CCR4-associated factor 1 homolog 7 [K12581]
  122301174: probable CCR4-associated factor 1 homolog 7 [K12581]
  122316889: probable CCR4-associated factor 1 homolog 7 [K12581]
  122285122: probable CCR4-associated factor 1 homolog 7 [K12581]
  122319208: probable CCR4-associated factor 1 homolog 7 [K12581]
  122293023: probable CCR4-associated factor 1 homolog 11 [K12581]
  122293294: probable CCR4-associated factor 1 homolog 11 [K12581]
  122281123: CCR4-NOT transcription complex subunit 9-like isoform X1 [K12606]
  122289462: CCR4-NOT transcription complex subunit 9-like isoform X1 [K12606]
  122305610: CCR4-NOT transcription complex subunit 9-like isoform X1 [K12606]
  122305176: CCR4-NOT transcription complex subunit 10-like isoform X1 [K12607]
  122308405: CCR4-NOT transcription complex subunit 10-like isoform X1 [K12607]
  122305355: ABC transporter I family member 19-like [K12608]
  122274250: ABC transporter I family member 20-like [K12608]
  122276131: DExH-box ATP-dependent RNA helicase DExH1 isoform X1 [K14442; EC 5.6.2.6]
  122311370: DExH-box ATP-dependent RNA helicase DExH5, mitochondrial isoform X1 [K14442; EC 5.6.2.6]
  122299288: DExH-box ATP-dependent RNA helicase DExH3 isoform X1 [K14442; EC 5.6.2.6]
  122304194: DExH-box ATP-dependent RNA helicase DExH6-like [K14442; EC 5.6.2.6]
  122291917: DExH-box ATP-dependent RNA helicase DExH3 [K14442; EC 5.6.2.6]
  122290057: poly(A)-specific ribonuclease PARN isoform X1 [K01148; EC 3.1.13.4]
  122291959: poly(A)-specific ribonuclease PARN-like isoform X1 [K01148; EC 3.1.13.4]
  122296036: polyadenylate-binding protein 2-like [K13126]
  122311070: polyadenylate-binding protein 8-like [K13126]
  122297290: polyadenylate-binding protein 3 [K13126]
  122299057: polyadenylate-binding protein 2-like [K13126]
  122299237: polyadenylate-binding protein 3-like [K13126]
  122301591: polyadenylate-binding protein 8-like [K13126]
  122275369: polyadenylate-binding protein 7 [K13126]
  122277375: mRNA-decapping enzyme-like protein [K12611; EC 3.-.-.-]
  122279906: mRNA-decapping enzyme-like protein [K12611; EC 3.-.-.-]
  122292408: mRNA-decapping enzyme-like protein [K12611; EC 3.-.-.-]
  122301300: mRNA-decapping enzyme subunit 2-like [K12613; EC 3.6.1.62]
  122289322: mRNA-decapping enzyme subunit 2-like isoform X1 [K12613; EC 3.6.1.62]
  122309681: DEAD-box ATP-dependent RNA helicase 8-like [K12614; EC 5.6.2.7]
  122298569: DEAD-box ATP-dependent RNA helicase 8-like [K12614; EC 5.6.2.7]
  122275708: enhancer of mRNA-decapping protein 4-like [K12616]
  122289583: enhancer of mRNA-decapping protein 4-like [K12616]
  122278028: enhancer of mRNA-decapping protein 4-like isoform X1 [K12616]
  122289438: protein PAT1 homolog [K12617]
  122304199: protein PAT1 homolog 1-like [K12617]
  122304200: protein PAT1 homolog 2-like isoform X1 [K12617]
  122318380: 5'-3' exoribonuclease 3 [K12619; EC 3.1.13.-]
  122280516: sm-like protein LSM1B [K12620]
  122300900: sm-like protein LSM1B [K12620]
  122304259: sm-like protein LSM1B isoform X1 [K12620]
  122315880: sm-like protein LSM2 [K12621]
  122317927: sm-like protein LSM2 [K12621]
  122299291: sm-like protein LSM3A isoform X1 [K12622]
  122317471: probable U6 snRNA-associated Sm-like protein LSm4 isoform X1 [K12623]
  122274745: probable U6 snRNA-associated Sm-like protein LSm4 [K12623]
  122303718: sm-like protein LSM5 [K12624]
  122307289: sm-like protein LSM5 [K12624]
  122278521: sm-like protein LSM36B [K12625]
  122300791: sm-like protein LSM36B [K12625]
  122291904: sm-like protein LSM7 [K12626]
  122292675: sm-like protein LSM7 [K12626]
  122295116: sm-like protein LSM8 [K12627]
  122292756: sm-like protein LSM8 [K12627]
  122297319: enolase 1, chloroplastic [K01689; EC 4.2.1.11]
  122279402: enolase 1 [K01689; EC 4.2.1.11]
  122292236: cytosolic enolase 3 [K01689; EC 4.2.1.11]
  122307441: enolase isoform X1 [K01689; EC 4.2.1.11]
  122302612: polyribonucleotide nucleotidyltransferase 2, mitochondrial isoform X1 [K00962; EC 2.7.7.8]
  122275644: polyribonucleotide nucleotidyltransferase 1, chloroplastic isoform X1 [K00962; EC 2.7.7.8]
  122291611: ATP-dependent DNA helicase RecQ-like isoform X1 [K03654; EC 5.6.2.4]
  122297523: ATP-dependent 6-phosphofructokinase 5, chloroplastic-like isoform X1 [K00850; EC 2.7.1.11]
  122280076: ATP-dependent 6-phosphofructokinase 2 [K00850; EC 2.7.1.11]
  122300998: ATP-dependent 6-phosphofructokinase 6-like isoform X1 [K00850; EC 2.7.1.11]
  122315807: ATP-dependent 6-phosphofructokinase 4, chloroplastic [K00850; EC 2.7.1.11]
  122316072: ATP-dependent 6-phosphofructokinase 3-like [K00850; EC 2.7.1.11]
  122304412: ATP-dependent 6-phosphofructokinase 3-like [K00850; EC 2.7.1.11]
  122319079: ATP-dependent 6-phosphofructokinase 3-like [K00850; EC 2.7.1.11]
  122308566: ATP-dependent 6-phosphofructokinase 5, chloroplastic-like isoform X1 [K00850; EC 2.7.1.11]
  122310590: heat shock 70 kDa protein, mitochondrial-like [K04043]
  122312362: heat shock 70 kDa protein, mitochondrial [K04043]
  122318855: heat shock 70 kDa protein, mitochondrial-like [K04043]
  122279135: chaperonin CPN60-2, mitochondrial [K04077; EC 5.6.1.7]
  122311968: chaperonin 60 subunit beta 4, chloroplastic isoform X1 [K04077; EC 5.6.1.7]
  122300831: chaperonin CPN60-2, mitochondrial-like [K04077; EC 5.6.1.7]
  122281359: chaperonin CPN60-like 2, mitochondrial [K04077; EC 5.6.1.7]
  122303734: chaperonin CPN60-2, mitochondrial-like [K04077; EC 5.6.1.7]
  122292221: ruBisCO large subunit-binding protein subunit beta, chloroplastic [K04077; EC 5.6.1.7]
